Organism: Oropetium thomaeum
Source: MapMan bin assignment (PLAZA 5.0)

Genes assigned to this bin (1):
- Ot_Chr2_g24276

MapMan bin: Cell wall organisation > hemicellulose > heteromannan > biosynthesis > mannan biosynthesis accessory protein
Identifier: 21.2.3.1.2
Parent bin: Cell wall organisation > hemicellulose > heteromannan > biosynthesis
